Murein Biosynthesis in Chitinophaga filiformis DSM 527
Subsystem of EMBL GEMs Chitinophaga filiformis DSM 527, a genome-scale metabolic model of Chitinophaga filiformis DSM 527. It holds 9 reactions and 7 genes.
The model file names no subsystems; reactions are grouped by the subsystem or pathway that their identifiers have in BiGG, VMH, KEGG or MetaCyc, so a group may be only a fragment of its pathway.

- N-Acetyl-D-mannosamine + H2O + Phosphoenolpyruvate → N-Acetylneuraminate + Phosphate in the cytosol. N-Acetylneuraminate pyruvate-lyase (EC 2.5.1.56), encoded by WP_089834499.1.
- H2O + Two linked disacharide pentapeptide and tripeptide murein units (uncrosslinked, middle of chain) → D-Alanine + Two linked disacharide tetrapeptide and tripeptide murein units (uncrosslinked, middle of chain) in the periplasm. Murein D,D-carboxypeptidase (murein5p3p) (periplasm) (EC 3.4.16.4), no gene assigned.
- 2 Undecaprenyl-diphospho-N-acetylmuramoyl-(N-acetylglucosamine)-L-ala-D-glu-meso-2,6-diaminopimeloyl-D-ala-D-ala [cytosol] → 2 H+ [cytosol] + 2 Undecaprenyl diphosphate [cytosol] + Two linked disacharide pentapeptide murein units (uncrosslinked, middle of chain) [periplasm]. Murein polymerizing transglycosylase, encoded by WP_089828279.1 or WP_089828792.1 or WP_089829472.1 or WP_089831288.1 or WP_089834919.1.
- Two linked disacharide pentapeptide murein units (uncrosslinked, middle of chain) → D-Alanine + Two disacharide linked murein units, pentapeptide crosslinked tetrapeptide (A2pm->D-ala) (middle of chain) in the periplasm. Murein crosslinking transpeptidase 1A:(A2pm->D-ala) (periplasm), encoded by WP_089828814.1 or WP_089831288.1.
- H2O + Two disacharide linked murein units, pentapeptide crosslinked tetrapeptide (A2pm->D-ala) (middle of chain) → D-Alanine + Two disacharide linked murein units, tetrapeptide corsslinked tetrapeptide (A2pm->D-ala) (middle of chain) in the periplasm. Murein D,D-carboxypeptidase (murein5px4p) (periplasm) (EC 3.4.16.4), no gene assigned.
- Two linked disacharide pentapeptide murein units (uncrosslinked, middle of chain) → D-Alanyl-D-alanine + Two disacharide linked murein units, pentapeptide corsslinked tripeptide (A2pm->A2pm) (middle of chain) in the periplasm. Murein crosslinking transpeptidase 1B:(A2pm->A2pm) (periplasm), encoded by WP_089828814.1 or WP_089831288.1.
- Undecaprenyl-diphospho-N-acetylmuramoyl-(N-acetylglucosamine)-L-ala-D-glu-meso-2,6-diaminopimeloyl-D-ala-D-ala [cytosol] + Two linked disacharide pentapeptide murein units (uncrosslinked, middle of chain) [periplasm] → H+ [cytosol] + Undecaprenyl diphosphate [cytosol] + Three linked disacharide pentapeptide murein units (uncrosslinked, middle of chain) [periplasm]. Murein polymerizing transglycosylase 2 (three linked units), encoded by WP_089828792.1 or WP_089829472.1 or WP_089831288.1.
- Three linked disacharide pentapeptide murein units (uncrosslinked, middle of chain) → 2 D-Alanine + Three disacharide linked murein units (pentapeptide crosslinked tetrapeptide (A2pm->D-ala) tetrapeptide corsslinked tetrapeptide (A2pm->D-ala)) (middle of chain) in the periplasm. Murein crosslinking transpeptidase 1A:(A2pm->D-ala) (periplasm), encoded by WP_089828814.1 or WP_089831288.1.
- H2O + Three disacharide linked murein units (pentapeptide crosslinked tetrapeptide (A2pm->D-ala) tetrapeptide corsslinked tetrapeptide (A2pm->D-ala)) (middle of chain) → D-Alanine + Three disacharide linked murein units (tetrapeptide crosslinked tetrapeptide (A2pm->D-ala) & tetrapeptide corsslinked tetrapeptide (A2pm->D-ala)) (middle of chain) in the periplasm. Murein D,D-carboxypeptidase (murein5px4px4p) (periplasm) (EC 3.4.16.4), no gene assigned.